Amino sugar and nucleotide sugar metabolism - Deinococcus sonorensis
KEGG pathway dsc00520
Organism: Deinococcus sonorensis (Prokaryotes > Bacteria > Deinococcota > Deinococcus)
Projected from a reference pathway through KEGG orthologs, so not all of it need apply to this organism.
Only part of this genome's gene assignments is listed here.
Class: Metabolism > Glycan biosynthesis and metabolism

## UDP-MurNAc biosynthesis, Fru-6P => UDP-MurNAc (module M00995, complete in this genome)
(1) D-Fructose 6-phosphate => D-Glucosamine 6-phosphate. Reaction R00768.
(2) D-Glucosamine 6-phosphate <=> alpha-D-Glucosamine 1-phosphate. alpha-D-Glucosamine 1-phosphate <=> D-Glucosamine 6-phosphate (R02060, EC 5.4.2.10). Catalysed by phosphoglucosamine mutase: glmM (ABOD76_09075).
(3) alpha-D-Glucosamine 1-phosphate => N-Acetyl-alpha-D-glucosamine 1-phosphate. Acetyl-CoA + alpha-D-Glucosamine 1-phosphate <=> CoA + N-Acetyl-alpha-D-glucosamine 1-phosphate (R05332, EC 2.3.1.157). Catalysed by bifunctional UDP-N-acetylglucosamine pyrophosphorylase / glucosamine-1-phosphate N-acetyltransferase: glmU (ABOD76_15580).
(4) N-Acetyl-alpha-D-glucosamine 1-phosphate => UDP-N-acetyl-alpha-D-glucosamine. UTP + N-Acetyl-alpha-D-glucosamine 1-phosphate <=> Diphosphate + UDP-N-acetyl-alpha-D-glucosamine (R00416, EC 2.7.7.23). Catalysed by bifunctional UDP-N-acetylglucosamine pyrophosphorylase / glucosamine-1-phosphate N-acetyltransferase: glmU.
(5) UDP-N-acetyl-alpha-D-glucosamine => UDP-N-acetyl-3-(1-carboxyvinyl)-D-glucosamine. Phosphoenolpyruvate + UDP-N-acetyl-alpha-D-glucosamine <=> UDP-N-acetyl-3-(1-carboxyvinyl)-D-glucosamine + Orthophosphate (R00660, EC 2.5.1.7). Catalysed by UDP-N-acetylglucosamine 1-carboxyvinyltransferase: murA (ABOD76_15260).
(6) UDP-N-acetyl-3-(1-carboxyvinyl)-D-glucosamine => UDP-N-acetylmuramate. Reaction R03191 or R03192.

## UDP-Gal biosynthesis, Gal => UDP-Gal (module M00554, complete in this genome)
(1) alpha-D-Galactose => alpha-D-Galactose 1-phosphate. ATP + alpha-D-Galactose <=> ADP + alpha-D-Galactose 1-phosphate (R01092, EC 2.7.1.6). Catalysed by galactokinase: galK (ABOD76_14210).
(2) alpha-D-Galactose 1-phosphate <=> UDP-alpha-D-galactose. UDP-glucose + alpha-D-Galactose 1-phosphate <=> D-Glucose 1-phosphate + UDP-alpha-D-galactose (R00955, EC 2.7.7.12). Catalysed by UDPglucose--hexose-1-phosphate uridylyltransferase: galT (ABOD76_14925).

## UDP-Glc biosynthesis, Glc => UDP-Glc (module M00549, partly present)
(1) alpha-D-Glucose => alpha-D-Glucose 6-phosphate. ATP + alpha-D-Glucose <=> ADP + alpha-D-Glucose 6-phosphate (R01786, EC 2.7.1.2). Catalysed by glucokinase: ABOD76_10740, ABOD76_21130. Alternatively: Polyphosphate + alpha-D-Glucose <=> Polyphosphate + alpha-D-Glucose 6-phosphate (R02189, EC 2.7.1.63). Catalysed by polyphosphate glucokinase: ppgK (ABOD76_11670).
(2) alpha-D-Glucose 6-phosphate <=> D-Glucose 1-phosphate. D-Glucose 1-phosphate <=> alpha-D-Glucose 6-phosphate (R00959, EC 5.4.2.2). Catalysed by phosphoglucomutase: pgm (ABOD76_05840).
(3) D-Glucose 1-phosphate <=> UDP-glucose. Reaction R00289.

## Further reactions
* UDP-N-acetyl-alpha-D-glucosamine <=> UDP-N-acetyl-D-mannosamine (R00420, EC 5.1.3.14). Catalysed by UDP-N-acetylglucosamine 2-epimerase (non-hydrolysing): wecB (ABOD76_16610).
* Chitobiose => N-Acetyl-D-glucosamine. Chitobiose + H2O <=> 2 N-Acetyl-D-glucosamine (R00022, EC 3.2.1.52). Catalysed by beta-N-acetylhexosaminidase: nagZ (ABOD76_10745), nagZ (ABOD76_20150).
* N-Acetylmuramic acid 6-phosphate <=> N-Acetyl-D-glucosamine 6-phosphate. (R)-Lactate + N-Acetyl-D-glucosamine 6-phosphate <=> N-Acetylmuramic acid 6-phosphate + H2O (R08555, EC 4.2.1.126). Catalysed by N-acetylmuramic acid 6-phosphate etherase: murQ (ABOD76_21835).
* alpha-D-Glucose 6-phosphate <=> beta-D-Fructose 6-phosphate (R02740, EC 5.3.1.9). Catalysed by glucose-6-phosphate isomerase: pgi (ABOD76_18245).
* alpha-D-Glucose 6-phosphate <=> D-Fructose 6-phosphate (R13199, EC 5.3.1.9). Catalysed by glucose-6-phosphate isomerase: pgi.
* D-Glucose 1-phosphate <=> ADP-glucose. ATP + D-Glucose 1-phosphate <=> Diphosphate + ADP-glucose (R00948, EC 2.7.7.27). Catalysed by glucose-1-phosphate adenylyltransferase: glgC (ABOD76_19085).
* D-Glucose 1-phosphate => dTDP-glucose. dTTP + D-Glucose 1-phosphate <=> Diphosphate + dTDP-glucose (R02328, EC 2.7.7.24). Catalysed by glucose-1-phosphate thymidylyltransferase: ABOD76_08400.
* 1,4-beta-D-Xylan => D-Xylose. D-Xylose + 1,4-beta-D-Xylan <=> 1,4-beta-D-Xylan + H2O (R01433, EC 3.2.1.37). Catalysed by xylan 1,4-beta-xylosidase: ABOD76_13175.
* D-Fructose => D-Fructose 6-phosphate. ATP + D-Fructose <=> ADP + D-Fructose 6-phosphate (R00760, EC 2.7.1.4). Catalysed by fructokinase: ABOD76_21045.

## Modules complete in this genome
* UDP-Gal biosynthesis, Gal => UDP-Gal (M00554)
* UDP-GlcNAc biosynthesis, prokaryotes, Fru-6P => UDP-GlcNAc (M00909)
* UDP-MurNAc biosynthesis, Fru-6P => UDP-MurNAc (M00995)
